# RNA polymerase - Malassezia vespertilionis
KEGG pathway mves03020
Organism: Malassezia vespertilionis (Eukaryotes > Fungi > Basidiomycetes > Malasseziomycetes)
The steps and any description are KEGG's general ones. This genome's genes are matched to them by orthology.
Only part of this genome's gene assignments is listed here.
Class: Genetic Information Processing > Transcription

## Genes
RPA12 (80900757): DNA-directed RNA polymerase I subunit RPA12 [K03000]
MVES1_001588 (80901095): DNA-directed RNA polymerase I subunit RPA2 [K03002; EC 2.7.7.6]
MVES1_001014 (80900521): DNA-directed RNA polymerase I subunit RPA43 [K03004]
RPA49 (80901278): DNA-directed RNA polymerase I subunit RPA49 [K03005]
RPO21 (80900332): DNA-directed RNA polymerase II subunit RPB1 [K03006; EC 2.7.7.6]
RPB11 (80902735): DNA-directed RNA polymerase II subunit RPB11 [K03008]
RPB5 (80901443): DNA-directed RNA polymerases I, II, and III subunit RPABC1 [K03013]
RPO26 (80902854): DNA-directed RNA polymerases I, II, and III subunit RPABC2 [K03014]
RPB8 (80899732): DNA-directed RNA polymerases I, II, and III subunit RPABC3 [K03016]
RPO31 (80902247): DNA-directed RNA polymerase [K03018; EC 2.7.7.6]
RPC19 (80902524): DNA-directed RNA polymerases I and III subunit RPAC2 [K03020]
rpc2 (80902704): DNA-directed RNA polymerase III subunit RPC2 [K03021; EC 2.7.7.6]
rpc25 (80903069): DNA-directed RNA polymerase III subunit RPC8 [K03022]
RPC34 (80902176): DNA-directed RNA polymerase III subunit RPC6 [K03025]
MVES1_001205 (80900712): DNA-directed RNA polymerase III subunit RPC9 [K25304]
